One subsystem of EMBL GEMs Staphylococcus auricularis DSM 20609, a genome-scale metabolic model of Staphylococcus auricularis DSM 20609: 28 reactions.
The model file names no subsystems; reactions are grouped by the subsystem or pathway that their identifiers have in BiGG, VMH, KEGG or MetaCyc, so a group may be only a fragment of its pathway.

reaction | equation | compartment | EC | gene rule | PMID
23cCMP transport via diffusion (extracellular to periplasm) | 2',3'-Cyclic CMP [extracellular space] <-> 2',3'-Cyclic CMP [periplasm] | several | - | - | -
LalaDgluMdap (tripeptide) transport via diffusion (extracellular to periplasm) | L-alanine-D-glutamate-meso-2,6-diaminoheptanedioate [extracellular space] <-> L-alanine-D-glutamate-meso-2,6-diaminoheptanedioate [periplasm] | several | - | - | -
LalaDgluMdapDala (pentapeptide) transport via diffusion (extracellular to periplasm) | L-alanine-D-glutamate-meso-2,6-diaminoheptanedioate-D-alanine [extracellular space] <-> L-alanine-D-glutamate-meso-2,6-diaminoheptanedioate-D-alanine [periplasm] | several | - | - | -
N-acetylmuramate transport via diffusion (extracellular to periplasm) | N-Acetylmuramate [extracellular space] -> N-Acetylmuramate [periplasm] | several | - | - | -
D-alanyl-D-alanine (DalaDala) transport via diffusion (extracellular to periplasm) | D-Alanyl-D-alanine [extracellular space] <-> D-Alanyl-D-alanine [periplasm] | several | - | - | -
L-alanine transport via diffusion (extracellular to periplasm) | L-Alanine [extracellular space] <-> L-Alanine [periplasm] | several | - | - | -
GlcNAc-anhMurNAc transport via diffusion (extracellular to periplasm) | N-Acetyl-D-glucosamine(anhydrous)N-Acetylmuramic acid [extracellular space] <-> N-Acetyl-D-glucosamine(anhydrous)N-Acetylmuramic acid [periplasm] | several | - | - | -
L-arabinose transport via diffusion (extracellular to periplasm) | L-Arabinose [extracellular space] <-> L-Arabinose [periplasm] | several | - | - | -
L-aspartate transport via diffusion (extracellular to periplasm) | L-Aspartate [extracellular space] <-> L-Aspartate [periplasm] | several | - | - | -
Beta-alanine transport via diffusion (extracellular to periplasm) | Beta-Alanine [extracellular space] <-> Beta-Alanine [periplasm] | several | - | - | -
Cadmium (Cd+2) transport via diffusion (extracellular to periplasm) | Cadmium [extracellular space] <-> Cadmium [periplasm] | several | - | - | -
L-Cysteinylglycine transport via diffusion (extracellular to periplasm) | Cys-Gly [extracellular space] <-> Cys-Gly [periplasm] | several | - | - | -
Copper (Cu+2) transport via diffusion (extracellular to periplasm) | Cu2+ [extracellular space] <-> Cu2+ [periplasm] | several | - | - | -
Cytidine transport via diffusion (extracellular to periplasm) | Cytidine [extracellular space] <-> Cytidine [periplasm] | several | - | - | -
D-serine transport via diffusion (extracellular to periplasm) | D-Serine [extracellular space] <-> D-Serine [periplasm] | several | - | - | -
Fumarate transport via diffusion (extracellular to periplasm) | Fumarate [extracellular space] <-> Fumarate [periplasm] | several | - | - | -
Glycine transport via diffusion (extracellular to periplasm) | Glycine [extracellular space] <-> Glycine [periplasm] | several | - | - | -
Glutathione transport via diffusion (extracellular to periplasm) | Reduced glutathione [extracellular space] <-> Reduced glutathione [periplasm] | several | - | - | -
H2O transport via diffusion (extracellular to periplasm) | H2O [extracellular space] <-> H2O [periplasm] | several | - | none (spontaneous) | -
Inositol transport via diffusion (extracellular to periplasm) | Myo-Inositol [extracellular space] <-> Myo-Inositol [periplasm] | several | - | - | -
L-alanyl-L-glutamate transport via diffusion (extracellular to periplasm) | L-alanine-L-glutamate [extracellular space] <-> L-alanine-L-glutamate [periplasm] | several | - | - | -
Melibiose transport via diffusion (extracellular to periplasm) | Melibiose [extracellular space] <-> Melibiose [periplasm] | several | - | - | -
Manganese (Mn+2) transport via diffusion (extracellular to periplasm) | Mn2+ [extracellular space] <-> Mn2+ [periplasm] | several | - | - | -
Ammonia transport via diffusion (extracellular to periplasm) | Ammonium [extracellular space] <-> Ammonium [periplasm] | several | - | none (spontaneous) | -
Nitrite transport via diffusion (extracellular to periplasm) | Nitrite [extracellular space] <-> Nitrite [periplasm] | several | - | - | -
Ornithine transport via diffusion (extracellular to periplasm) | Ornithine [extracellular space] <-> Ornithine [periplasm] | several | - | - | -
Phosphate transport via diffusion (extracellular to periplasm) | Phosphate [extracellular space] <-> Phosphate [periplasm] | several | - | - | -
Zinc (Zn+2) transport via diffusion (extracellular to periplasm) | Zinc [extracellular space] <-> Zinc [periplasm] | several | - | - | -

Subsystem: Transport, Outer Membrane Porin